Polypeptide chain elongation in Bacteroides faecalis

Class: Protein biosynthesis. Proteins placed by automatic annotation (unreviewed entries).

Other members. Genes: efp (KGMB02408_23870, A0A401LVA3)
